Celf5
Organism: Mus musculus (translated from human by orthology)
Identifier: A0A5F8MPH2

Regulation collected from pathway and interaction resources:
Binding partners, no direction known: Dazap2 [HuRI, IntAct; PMID 32296183]